# Monobactam biosynthesis - Paenibacillus hunanensis
KEGG pathway phk00261
Organism: Paenibacillus hunanensis (Prokaryotes > Bacteria > Bacilli > Paenibacillus)
The steps and any description are KEGG's general ones. This genome's genes are matched to them by orthology.
Class: Metabolism > Biosynthesis of other secondary metabolites

Reactions
* L-Aspartate => 4-Phospho-L-aspartate. ATP + L-Aspartate <=> ADP + 4-Phospho-L-aspartate (R00480, EC 2.7.2.4). Catalysed by aspartate kinase: SK066_08850, dapG (SK066_14290).
* Sulfate => Adenylyl sulfate. ATP + Sulfate <=> Diphosphate + Adenylyl sulfate (R00529, EC 2.7.7.4). Catalysed by sulfate adenylyltransferase: sat (SK066_20165).
* Pyruvate + L-Aspartate 4-semialdehyde => (2S,4S)-4-Hydroxy-2,3,4,5-tetrahydrodipicolinate. L-Aspartate 4-semialdehyde + Pyruvate <=> (2S,4S)-4-Hydroxy-2,3,4,5-tetrahydrodipicolinate + H2O (R10147, EC 4.3.3.7). Catalysed by 4-hydroxy-tetrahydrodipicolinate synthase: dapA (SK066_14285).
* (2S,4S)-4-Hydroxy-2,3,4,5-tetrahydrodipicolinate => 2,3,4,5-Tetrahydrodipicolinate. 2,3,4,5-Tetrahydrodipicolinate + NAD+ + H2O <=> (2S,4S)-4-Hydroxy-2,3,4,5-tetrahydrodipicolinate + NADH + H+ (R04198, EC 1.17.1.8). Catalysed by 4-hydroxy-tetrahydrodipicolinate reductase: dapB (SK066_09470).
* (2S,4S)-4-Hydroxy-2,3,4,5-tetrahydrodipicolinate => 2,3,4,5-Tetrahydrodipicolinate. 2,3,4,5-Tetrahydrodipicolinate + NADP+ + H2O <=> (2S,4S)-4-Hydroxy-2,3,4,5-tetrahydrodipicolinate + NADPH + H+ (R04199, EC 1.17.1.8). Catalysed by 4-hydroxy-tetrahydrodipicolinate reductase: dapB.

Other genes on the map
* SK066_14295: aspartate-semialdehyde dehydrogenase [K00133; EC 1.2.1.11]
